MapMan bin: Lipid metabolism > glycerolipid synthesis > phosphatidylglycerol > phosphatidylglycerophosphate phosphatase
Species: Arabidopsis thaliana
Database: MapMan bin assignment (Mercator4 X4, Ensembl Plants 39)
Identifier: 5.2.5.3
Parent bin: Lipid metabolism > glycerolipid synthesis > phosphatidylglycerol

Genes assigned to this bin (1):
- AT3G58830 (haloacid dehalogenase (HAD) superfamily protein)
